Organism: Glarea lozoyensis ATCC 20868. Proteins placed by automatic annotation (unreviewed entries).

Sub-pathway: AMP from adenine
Step 1 of 1: adenine phosphoribosyltransferase (EC 2.4.2.7). Genes: GLAREA_03677 (S3CYP3)
  AMP + diphosphate = 5-phospho-alpha-D-ribose 1-diphosphate + adenine [RHEA:16609]

Sub-pathway: AMP from adenosine
Step 1 of 1: adenosine kinase (EC 2.7.1.20). Genes: GLAREA_07102 (S3DAD3)
  adenosine + ATP = AMP + ADP + H(+) [RHEA:20824]

Pathway: AMP biosynthesis via salvage pathway (purine metabolism) in Glarea lozoyensis ATCC 20868.
